Organism: Kordiimonas lacus. Proteins placed by automatic annotation (unreviewed entries).

Sub-pathway: GMP from XMP (L-Gln route)
Step 1 of 1: GMP synthase (glutamine-hydrolyzing) (EC 6.3.5.2). Genes: guaA (SAMN04488071_1213, A0A1G6WT06)
  XMP + L-glutamine + ATP + H2O = GMP + L-glutamate + AMP + diphosphate + 2 H(+) [RHEA:11680]

Pathway: GMP biosynthesis (purine metabolism) in Kordiimonas lacus.
